# Iba57
Organism: Mus musculus (translated from human by orthology)
Identifier: Q8CAK1
Protein name: Iron-sulfur cluster assembly factor IBA57, mitochondrial

Regulation collected from pathway and interaction resources:
- Binding partners, no direction known: Isca2 [HINT, IntAct; PMID 31831856, 33961781]